Purine nucleoside salvage in Sphingobacterium cellulitidis

Class: Purine metabolism. Proteins placed by automatic annotation (unreviewed entries).

Other members. Genes: deoD (GCM10011516_04380, A0A8H9KUA0)
